Dimethylallyl diphosphate biosynthesis in Candidatus Thiodiazotropha endolucinida

Class: Isoprenoid biosynthesis. Proteins placed by automatic annotation (unreviewed entries).

Sub-pathway: dimethylallyl diphosphate from (2E)-4-hydroxy-3-methylbutenyl diphosphate
Step 1 of 1: 4-hydroxy-3-methylbut-2-enyl diphosphate reductase (EC 1.17.7.4). Genes: ispH (CODIS_15740, A0A7Z0VMV1)
  dimethylallyl diphosphate + 2 oxidized [2Fe-2S]-[ferredoxin] + H2O = (2E)-4-hydroxy-3-methylbut-2-enyl diphosphate + 2 reduced [2Fe-2S]-[ferredoxin] + 2 H(+) [RHEA:24825]
  isopentenyl diphosphate + 2 oxidized [2Fe-2S]-[ferredoxin] + H2O = (2E)-4-hydroxy-3-methylbut-2-enyl diphosphate + 2 reduced [2Fe-2S]-[ferredoxin] + 2 H(+) [RHEA:24488]
